Oxidative phosphorylation in Labedella populi

Class: Energy metabolism. Proteins placed by automatic annotation (unreviewed entries).

Member: cytochrome-c oxidase (EC 7.1.1.9). Genes: ctaD (ELQ92_09760, A0A444QB60), ctaD (ELQ92_01700, A0A444QEP4)
  4 Fe(II)-[cytochrome c] + O2 + 8 H(+)(in) = 4 Fe(III)-[cytochrome c] + 2 H2O + 4 H(+)(out) [RHEA:11436]
